# Ascorbate and aldarate metabolism - Streptococcus suis D12 (serotype 9)
KEGG pathway ssk00053
Organism: Streptococcus suis D12 (serotype 9) (Prokaryotes > Bacteria > Bacilli > Streptococcus)
Genes are placed on KEGG's reference pathway by orthology. The organism may not use every step.
Class: Metabolism > Carbohydrate metabolism

## Ascorbate degradation, ascorbate => D-xylulose-5P (module M00550, complete in this genome)
(1) Ascorbate => L-Ascorbate 6-phosphate. Protein N(pi)-phospho-L-histidine + Ascorbate <=> Protein histidine + L-Ascorbate 6-phosphate (R07671, EC 2.7.1.194). Catalysed by ascorbate PTS system EIIA or EIIAB component: SSUD12_2033; ascorbate PTS system EIIB component: SSUD12_2034; ascorbate PTS system EIIC component: SSUD12_2035.
(2) L-Ascorbate 6-phosphate => 3-Dehydro-L-gulonate 6-phosphate. L-Ascorbate 6-phosphate + H2O <=> 3-Dehydro-L-gulonate 6-phosphate (R07677, EC 3.1.1.-). Catalysed by L-ascorbate 6-phosphate lactonase: SSUD12_2027.
(3) 3-Dehydro-L-gulonate 6-phosphate => L-Xylulose 5-phosphate. 3-Dehydro-L-gulonate 6-phosphate + H+ <=> L-Xylulose 5-phosphate + CO2 (R07125, EC 4.1.1.85). Catalysed by 3-dehydro-L-gulonate-6-phosphate decarboxylase: SSUD12_2032.
(4) L-Xylulose 5-phosphate => L-Ribulose 5-phosphate. L-Ribulose 5-phosphate <=> L-Xylulose 5-phosphate (R03244, EC 5.1.3.22). Catalysed by L-ribulose-5-phosphate 3-epimerase: SSUD12_2031.
(5) L-Ribulose 5-phosphate <=> D-Xylulose 5-phosphate (R05850, EC 5.1.3.4). Catalysed by L-ribulose-5-phosphate 4-epimerase: SSUD12_2030.

## Further reactions
beta-D-Glucuronoside => D-Glucuronate. H2O + beta-D-Glucuronoside <=> D-Glucuronate + Alcohol (R01478, EC 3.2.1.31). Catalysed by beta-glucuronidase: uidA (SSUD12_0768).

## Modules complete in this genome
Ascorbate degradation, ascorbate => D-xylulose-5P (M00550)
